Organism: Zostera marina
Source: MapMan bin assignment (PLAZA 5.0)

Genes assigned to this bin (1):
- Zosma03g12790

MapMan bin: Cell cycle organisation > mitosis and meiosis > meiotic recombination > meiotic double strand break initiation > accessory protein (PRD2/MEI4)
Identifier: 13.3.5.2.3
Parent bin: Cell cycle organisation > mitosis and meiosis > meiotic recombination > meiotic double strand break initiation
